# Butanoate metabolism - Monosiga brevicollis
KEGG pathway mbr00650
Organism: Monosiga brevicollis (Eukaryotes > Protists > other Opisthokonta > Choanoflagellates)
Genes are placed on KEGG's reference pathway by orthology. The organism may not use every step.
Class: Metabolism > Carbohydrate metabolism

## Ketone body biosynthesis, acetyl-CoA => acetoacetate/3-hydroxybutyrate/acetone (module M00088, partly present)
1. Acetyl-CoA <=> Acetoacetyl-CoA. 2 Acetyl-CoA <=> CoA + Acetoacetyl-CoA (R00238, EC 2.3.1.9). Catalysed by acetyl-CoA C-acetyltransferase: MONBRDRAFT_32674.
2. Acetoacetyl-CoA + Acetyl-CoA => (S)-3-Hydroxy-3-methylglutaryl-CoA. (S)-3-Hydroxy-3-methylglutaryl-CoA + CoA <=> Acetyl-CoA + H2O + Acetoacetyl-CoA (R01978, EC 2.3.3.10). Catalysed by hydroxymethylglutaryl-CoA synthase: MONBRDRAFT_11388.
3. (S)-3-Hydroxy-3-methylglutaryl-CoA => Acetoacetate + Acetyl-CoA. (S)-3-Hydroxy-3-methylglutaryl-CoA <=> Acetyl-CoA + Acetoacetate (R01360, EC 4.1.3.4). Catalysed by hydroxymethylglutaryl-CoA lyase: MONBRDRAFT_33622.
4. Acetoacetate <=> (R)-3-Hydroxybutanoate. Reaction R01361. No gene is listed for this step.
5. From the product of step 3: Acetoacetate => Acetone. Reaction R01366. No gene is listed for this step.

## Further reactions
Acetoacetate <=> Acetoacetyl-CoA. Succinyl-CoA + Acetoacetate <=> Succinate + Acetoacetyl-CoA (R00410, EC 2.8.3.5). Catalysed by 3-oxoacid CoA-transferase: MONBRDRAFT_35053.
Butanoyl-CoA => Crotonoyl-CoA. Butanoyl-CoA + FAD <=> FADH2 + Crotonoyl-CoA (R01175, EC 1.3.8.1). Catalysed by butyryl-CoA dehydrogenase: MONBRDRAFT_34864.
Crotonoyl-CoA <=> (S)-3-Hydroxybutanoyl-CoA. (S)-3-Hydroxybutanoyl-CoA <=> Crotonoyl-CoA + H2O (R03026, EC 4.2.1.17). Catalysed by enoyl-CoA hydratase: MONBRDRAFT_18132; enoyl-CoA hydratase / long-chain 3-hydroxyacyl-CoA dehydrogenase: MONBRDRAFT_10361.
(S)-3-Hydroxybutanoyl-CoA <=> Acetoacetyl-CoA. (S)-3-Hydroxybutanoyl-CoA + NAD+ <=> Acetoacetyl-CoA + NADH + H+ (R01975, EC 1.1.1.35). Catalysed by 3-hydroxyacyl-CoA dehydrogenase: MONBRDRAFT_34126.
2-Oxoglutarate => 2-Hydroxyglutarate. 2-Hydroxyglutarate + FAD <=> 2-Oxoglutarate + FADH2 (R03534, EC 1.1.99.2). Catalysed by 2-hydroxyglutarate dehydrogenase: MONBRDRAFT_14006.
